Organism: Saccharum spontaneum
Source: MapMan bin assignment (PLAZA 5.0)

Genes assigned to this bin (5):
Sspon.03G0002020-1A, Sspon.03G0002020-4D, Sspon.03G0002020-1P, Sspon.03G0002020-2P, Sspon.03G0002020-3P

MapMan bin: RNA processing > RNA surveillance > exosome complex > associated co-factor activities > Nuclear Exosome Targeting (NEXT) activation complex > component RBM7
Identifier: 16.4.1.2.3.2
Parent bin: RNA processing > RNA surveillance > exosome complex > associated co-factor activities > Nuclear Exosome Targeting (NEXT) activation complex
